Pathway: Homologous recombination - Acidovorax ebreus
KEGG pathway dia03440
Organism: Acidovorax ebreus (Prokaryotes > Bacteria > Betaproteobacteria > Diaphorobacter)
Projected from a reference pathway through KEGG orthologs, so not all of it need apply to this organism.
Class: Genetic Information Processing > Replication and repair

Homologous recombination (HR) is essential for the accurate repair of DNA double-strand breaks (DSBs), potentially lethal lesions. HR takes place in the late S-G2 phase of the cell cycle and involves the generation of a single-stranded region of DNA, followed by strand invasion, formation of a Holliday junction, DNA synthesis using the intact strand as a template, branch migration and resolution. It is investigated that RecA/Rad51 family proteins play a central role. The breast cancer susceptibility protein Brca2 and the RecQ helicase BLM (Bloom syndrome mutated) are tumor suppressors that maintain genome integrity, at least in part, through HR.

Genes
- Dtpsy_2758: single-stranded-DNA-specific exonuclease RecJ [K07462; EC 3.1.-.-]
- Dtpsy_3411: single-strand binding protein [K03111]
- Dtpsy_2618: DNA repair protein RecO [K03584]
- Dtpsy_1509: recombination protein RecR [K06187]
- Dtpsy_3351: recA protein [K03553]
- Dtpsy_2669: DNA polymerase I [K02335; EC 2.7.7.7]
- Dtpsy_0493: Holliday junction DNA helicase RuvA [K03550]
- Dtpsy_0499: Holliday junction DNA helicase RuvB [K03551; EC 5.6.2.4]
- Dtpsy_2968: crossover junction endodeoxyribonuclease RuvC [K01159; EC 3.1.21.10]
- Dtpsy_0367: ATP-dependent DNA helicase RecG [K03655; EC 5.6.2.4]
- Dtpsy_1898: DNA polymerase III, alpha subunit [K02337; EC 2.7.7.7]
- Dtpsy_0002: DNA polymerase III, beta subunit [K02338; EC 2.7.7.7]
- Dtpsy_1507: DNA polymerase III, subunits gamma and tau [K02343; EC 2.7.7.7]
- Dtpsy_3264: DNA polymerase III, delta subunit [K02340; EC 2.7.7.7]
- Dtpsy_1986: DNA-directed DNA polymerase [K02341; EC 2.7.7.7]
- Dtpsy_0016: DNA-directed DNA polymerase [K02342; EC 2.7.7.7]
- Dtpsy_1644: DNA polymerase III, epsilon subunit [K02342; EC 2.7.7.7]
- Dtpsy_1726: DNA polymerase III chi subunit HolC [K02339; EC 2.7.7.7]
- Dtpsy_3135: primosomal protein N' [K04066; EC 5.6.2.4]
- Dtpsy_2568: putative primosomal replication protein [K02686]
